Phospholipid biosynthesis in Jiella pelagia HL-NP1

Genome GCF_026898155.1 (Alphaproteobacteria); 5 of 8 orthologous groups present.

- PlsC, 1-acyl-sn-glycerol-3-phosphate acyltransferase (COG0204; EC 2.3.1.51): OH818_RS13095 (WP_268883376.1, 263 aa), OH818_RS22035 (WP_268880525.1, 262 aa)
  a 1-acyl-sn-glycero-3-phosphate + an acyl-CoA = a 1,2-diacyl-sn-glycero-3-phosphate + CoA
- CdsA, CDP-diglyceride synthetase (COG0575; EC 2.7.7.41): OH818_RS17220 (WP_268879757.1, 283 aa)
  a 1,2-diacyl-sn-glycero-3-phosphate + CTP + H(+) = a CDP-1,2-diacyl-sn-glycerol + diphosphate
- Psd, Phosphatidylserine decarboxylase (COG0688; EC 4.1.1.65): OH818_RS04720 (WP_268883616.1, 248 aa)
  a 1,2-diacyl-sn-glycero-3-phospho-L-serine + H(+) = a 1,2-diacyl-sn-glycero-3-phosphoethanolamine + CO2
- PgsA, Phosphatidylglycerophosphate synthase (COG0558; EC 2.7.8.5): OH818_RS03910 (WP_268881867.1, 193 aa), OH818_RS15730 (WP_268879517.1, 185 aa), OH818_RS27750 (WP_268881393.1, 201 aa)
  a CDP-1,2-diacyl-sn-glycerol + sn-glycerol 3-phosphate = a 1,2-diacyl-sn-glycero-3-phospho-(1'-sn-glycero-3'-phosphate) + CMP + H(+)
- PgpB, Membrane-associated phospholipid phosphatase (COG0671; EC 3.1.3.27): OH818_RS04130 (WP_268881898.1, 280 aa), OH818_RS28250 (WP_083591581.1, 251 aa)
  a 1,2-diacyl-sn-glycero-3-phospho-(1'-sn-glycero-3'-phosphate) + H2O = a 1,2-diacyl-sn-glycero-3-phospho-(1'-sn-glycerol) + phosphate
Not found in this genome: PlsB (COG2937), Cls (COG1502), PgpA (COG1267)
